MapMan bin: Solute transport > carrier-mediated transport > DMT superfamily > NST-TPT group > nucleotide sugar transporter (UTR1/5)
Species: Aegilops tauschii
Database: MapMan bin assignment (PLAZA 5.0)
Identifier: 24.2.1.1.5
Parent bin: Solute transport > carrier-mediated transport > DMT superfamily > NST-TPT group

Genes assigned to this bin (3):
- AET4Gv20820400
- AET1Gv20103800
- AET7Gv20878200
